glycerol degradation I

Organism: Camptotheca acuminata
Source: CacuminataCyc enzyme list, placed on PMN pathways by enzyme name (computationally predicted pathway/genome database)

Reactions in order:
1. glycerol [out] => glycerol [in] (TRANS-RXN-131; location: inner membrane (sensu Gram-negative Bacteria))
   no enzyme is linked to this step in the database
2. glycerol + ATP => H+ + sn-glycerol 3-phosphate + ADP (EC 2.7.1.30; GLYCEROL-KIN-RXN)
   enzyme: glycerol kinase, encoded by CACGENE24328
3. an electron-transfer quinone + sn-glycerol 3-phosphate [in] => an electron-transfer quinol + glycerone phosphate [in] (EC 1.1.5.3; RXN-15745; location: inner membrane (sensu Gram-negative Bacteria))
   no enzyme is linked to this step in the database

Genes (1): CACGENE24328

Identifier: PWY-4261
Pathway class: Glycerol Degradation
Linked pathways: glycerone phosphate -> gluconeogenesis I -> Glycolysis
Evidence in the reference record: experimental

Summary (from the reference record of this pathway):
In higher plants, the primary seed storage reserve is triacylglycerol. During seed germination, triacylglycerol is broken down to fatty acids and glycerol. Fatty acids are converted to sucrose via glyoxylate cycle to support seedling growth. Radio tracer experiments have also demonstrated that glycerol can be converted to sucrose as well. The contribution of carbon stored as glycerol is relatively small, being estimated of 5% of the total carbon. Two possible routes of glycerol catabolism have been proposed. In the first pathway, glycerol is phosphorylated to glycerol-3-phosphate by glycerol kinase, and then converted to dihydroxyacetone phosphate by glycerol-3-phosphate dehydrogenase. In the second pathway, glycerol is coverted to dihydroxyacetone by NAD-dependent glycerol dehydrogenase, and then phosphorylated to dihydroxyacetone phosphate by dihydroxyacetone kinase. The assertion of the first pathway, not the second pathway, in plants is supported by the following evidence: glycerol kinase and glycerol-3-phosphate dehydrogenase activities are detected in germinating seeds, whereas NAD-dependent glycerol dehydrogenase activity is not; the highest expression of the glycerol kinase and the FAD-dependent glycerol-3-phosphate dehydrogenase genes are detected during seed germination; the glycerol kinase mutant, gli1, of Arabidopsis is disrupted in glycerol catabolism and accumulates glycerol. It is worth noting that, in addition to the mitochondrial FAD-dependent glycerol-3-phosphate dehydrogenase, plants also have cytosolic and plastidial NAD-dependent glycerol-3-phosphate dehydrogenase that can convert glycerol-3-phosphate to dihydroxyacetone phosphate. But the NAD-dependent glycerol-3-phosphate dehydrogenase is unlikely to be involved in glycerol degradation since the equilibrium constant favors the synthesis of glycerol-3-phosphate. The product of glycerol degradation, dihydroxyacetone phosphate, can be converted to sugars via gluconeogenesis.
